Pyridoxine 5'-phosphate biosynthesis in Flavobacterium chilense

Class: Cofactor biosynthesis. Proteins placed by automatic annotation (unreviewed entries).

Sub-pathway: pyridoxine 5'-phosphate from D-erythrose 4-phosphate
Step 3 of 5: phosphoserine transaminase (EC 2.6.1.52). Genes: serC (SAMN05444484_101853, A0A1M6Z2L3)
  O-phospho-L-serine + 2-oxoglutarate = 3-phosphooxypyruvate + L-glutamate [RHEA:14329]
  4-(phosphooxy)-L-threonine + 2-oxoglutarate = (R)-3-hydroxy-2-oxo-4-phosphooxybutanoate + L-glutamate [RHEA:16573]
Step 5 of 5: pyridoxine 5'-phosphate synthase (EC 2.6.99.2). Genes: pdxJ (SAMN05444484_106243, A0A1M7JBV5)
  3-amino-2-oxopropyl phosphate + 1-deoxy-D-xylulose 5-phosphate = pyridoxine 5'-phosphate + phosphate + 2 H2O + H(+) [RHEA:15265]
